Cholesterol metabolism in Flavonifractor plautii ERR1022406
Subsystem of AGORA2 Flavonifractor plautii ERR1022406, a genome-scale metabolic model of Flavonifractor plautii ERR1022406, version 2.01. It holds 4 reactions and 3 genes.

1. Dimethylallyltranstransferase, EC 2.5.1.1
   Dimethylallyl diphosphate + Isopentenyl diphosphate -> Geranyl diphosphate + Diphosphate  (cytosol)
   Genes: unknown genes and ERR1022406.contigs.RAST.CDS.5182

2. Geranyltranstransferase, EC 2.5.1.10
   Geranyl diphosphate + Isopentenyl diphosphate -> Farnesyl diphosphate + Diphosphate  (cytosol)
   Genes: ERR1022406.contigs.RAST.CDS.5182 and unknown genes

3. Farnesyltranstransferase, EC 2.5.1.29
   Farnesyl diphosphate + Isopentenyl diphosphate -> 2-trans,6-trans,10-trans-geranylgeranyl diphosphate(3-) + Diphosphate  (cytosol)
   Genes: ERR1022406.contigs.RAST.CDS.1986

4. Farnesyltranstransferase (Trans, Trans, Cis-Geranylgeranyl Diphosphate-Generating), EC 2.5.1.-
   Farnesyl diphosphate + Isopentenyl diphosphate -> Diphosphate + trans,trans,cis-Geranylgeranyl diphosphate  (cytosol)
   Genes: ERR1022406.contigs.RAST.CDS.3868